# Aminoacyl-tRNA biosynthesis - Streptococcus suis D12 (serotype 9)
KEGG pathway ssk00970
Organism: Streptococcus suis D12 (serotype 9) (Prokaryotes > Bacteria > Bacilli > Streptococcus)
Derived from the reference map by orthology, which does not show that the pathway is active here.
Class: Genetic Information Processing > Translation

Reactions
- L-Tyrosine => L-Tyrosyl-tRNA(Tyr). ATP + L-Tyrosine + tRNA(Tyr) <=> AMP + Diphosphate + L-Tyrosyl-tRNA(Tyr) (R02918, EC 6.1.1.1). Catalysed by tyrosyl-tRNA synthetase: SSUD12_0117.
- L-Alanine => L-Alanyl-tRNA. ATP + L-Alanine + tRNA(Ala) <=> AMP + Diphosphate + L-Alanyl-tRNA (R03038, EC 6.1.1.7). Catalysed by alanyl-tRNA synthetase: alaS (SSUD12_0715).
- L-Arginine => L-Arginyl-tRNA(Arg). ATP + L-Arginine + tRNA(Arg) <=> AMP + Diphosphate + L-Arginyl-tRNA(Arg) (R03646, EC 6.1.1.19). Catalysed by arginyl-tRNA synthetase: argS (SSUD12_2093).
- L-Asparagine => L-Asparaginyl-tRNA(Asn). ATP + L-Asparagine + tRNA(Asn) <=> AMP + Diphosphate + L-Asparaginyl-tRNA(Asn) (R03648, EC 6.1.1.22). Catalysed by asparaginyl-tRNA synthetase: asnC (SSUD12_1268).
- L-Asparaginyl-tRNA(Asn) => L-Aspartyl-tRNA(Asn). L-Asparaginyl-tRNA(Asn) + L-Glutamate + Orthophosphate + ADP <=> L-Aspartyl-tRNA(Asn) + L-Glutamine + ATP + H2O (R04212, EC 6.3.5.6). Catalysed by aspartyl-tRNA(Asn)/glutamyl-tRNA(Gln) amidotransferase subunit A: gatA (SSUD12_0347); aspartyl-tRNA(Asn)/glutamyl-tRNA(Gln) amidotransferase subunit B: gatB (SSUD12_0348); aspartyl-tRNA(Asn)/glutamyl-tRNA(Gln) amidotransferase subunit C: gatC (SSUD12_0346).
- L-Cysteine => L-Cysteinyl-tRNA(Cys). ATP + L-Cysteine + tRNA(Cys) <=> AMP + Diphosphate + L-Cysteinyl-tRNA(Cys) (R03650, EC 6.1.1.16). Catalysed by cysteinyl-tRNA synthetase: cysS (SSUD12_1895).
- L-Glutamate => L-Glutamyl-tRNA(Gln). ATP + L-Glutamate + tRNA(Gln) <=> AMP + Diphosphate + L-Glutamyl-tRNA(Gln) (R03651, EC 6.1.1.24). Catalysed by nondiscriminating glutamyl-tRNA synthetase: gltX (SSUD12_1996).
- Glutaminyl-tRNA => L-Glutamyl-tRNA(Gln). Glutaminyl-tRNA + L-Glutamate + Orthophosphate + ADP <=> L-Glutamyl-tRNA(Gln) + L-Glutamine + ATP + H2O (R03905, EC 6.3.5.7). Catalysed by aspartyl-tRNA(Asn)/glutamyl-tRNA(Gln) amidotransferase subunit A: gatA; aspartyl-tRNA(Asn)/glutamyl-tRNA(Gln) amidotransferase subunit B: gatB; aspartyl-tRNA(Asn)/glutamyl-tRNA(Gln) amidotransferase subunit C: gatC.
- Glycine => Glycyl-tRNA(Gly). ATP + Glycine + tRNA(Gly) <=> AMP + Diphosphate + Glycyl-tRNA(Gly) (R03654, EC 6.1.1.14). Catalysed by glycyl-tRNA synthetase alpha chain: glyQ (SSUD12_1738); glycyl-tRNA synthetase beta chain: glyS (SSUD12_1737).
- L-Histidine => L-Histidyl-tRNA(His). ATP + L-Histidine + tRNA(His) <=> AMP + Diphosphate + L-Histidyl-tRNA(His) (R03655, EC 6.1.1.21). Catalysed by histidyl-tRNA synthetase: hisS (SSUD12_0255).
- L-Isoleucine => L-Isoleucyl-tRNA(Ile). ATP + L-Isoleucine + tRNA(Ile) <=> AMP + Diphosphate + L-Isoleucyl-tRNA(Ile) (R03656, EC 6.1.1.5). Catalysed by isoleucyl-tRNA synthetase: ileS (SSUD12_0462).
- L-Leucine => L-Leucyl-tRNA. ATP + L-Leucine + tRNA(Leu) <=> AMP + Diphosphate + L-Leucyl-tRNA (R03657, EC 6.1.1.4). Catalysed by leucyl-tRNA synthetase: leuS (SSUD12_2057).
- L-Lysine => L-Lysyl-tRNA. ATP + L-Lysine + tRNA(Lys) <=> AMP + Diphosphate + L-Lysyl-tRNA (R03658, EC 6.1.1.6). Catalysed by lysyl-tRNA synthetase, class II: lysS (SSUD12_0510).
- L-Methionine => L-Methionyl-tRNA. ATP + L-Methionine + tRNA(Met) <=> AMP + Diphosphate + L-Methionyl-tRNA (R03659, EC 6.1.1.10). Catalysed by methionyl-tRNA synthetase: metG (SSUD12_0703).
- L-Methionyl-tRNA + 10-Formyltetrahydrofolate <=> Tetrahydrofolate + N-Formylmethionyl-tRNA (R03940, EC 2.1.2.9). Catalysed by methionyl-tRNA formyltransferase: fmt (SSUD12_0402).
- L-Phenylalanine => L-Phenylalanyl-tRNA(Phe). ATP + L-Phenylalanine + tRNA(Phe) <=> AMP + Diphosphate + L-Phenylalanyl-tRNA(Phe) (R03660, EC 6.1.1.20). Catalysed by phenylalanyl-tRNA synthetase alpha chain: pheS (SSUD12_0777); phenylalanyl-tRNA synthetase beta chain: pheT (SSUD12_0779).
- L-Proline => L-Prolyl-tRNA(Pro). ATP + L-Proline + tRNA(Pro) <=> AMP + Diphosphate + L-Prolyl-tRNA(Pro) (R03661, EC 6.1.1.15). Catalysed by prolyl-tRNA synthetase: proS (SSUD12_1931).
- L-Serine => L-Seryl-tRNA(Ser). ATP + L-Serine + tRNA(Ser) <=> AMP + Diphosphate + L-Seryl-tRNA(Ser) (R03662, EC 6.1.1.11). Catalysed by seryl-tRNA synthetase: SSUD12_1756.
- L-Threonine => L-Threonyl-tRNA(Thr). ATP + L-Threonine + tRNA(Thr) <=> AMP + Diphosphate + L-Threonyl-tRNA(Thr) (R03663, EC 6.1.1.3). Catalysed by threonyl-tRNA synthetase: thrS (SSUD12_0590).
- L-Tryptophan => L-Tryptophanyl-tRNA(Trp). ATP + L-Tryptophan + tRNA(Trp) <=> AMP + Diphosphate + L-Tryptophanyl-tRNA(Trp) (R03664, EC 6.1.1.2). Catalysed by tryptophanyl-tRNA synthetase: trsA (SSUD12_2156).
- L-Valine => L-Valyl-tRNA(Val). ATP + L-Valine + tRNA(Val) <=> AMP + Diphosphate + L-Valyl-tRNA(Val) (R03665, EC 6.1.1.9). Catalysed by valyl-tRNA synthetase: valS (SSUD12_0442).
- L-Aspartate => L-Aspartyl-tRNA(Asp). tRNA(Asp) + L-Aspartate + ATP <=> L-Aspartyl-tRNA(Asp) + Diphosphate + AMP (R05577, EC 6.1.1.12). Catalysed by aspartyl-tRNA synthetase: aspS (SSUD12_2106).
- L-Glutamate => L-Glutamyl-tRNA(Glu). tRNA(Glu) + L-Glutamate + ATP <=> L-Glutamyl-tRNA(Glu) + Diphosphate + AMP (R05578, EC 6.1.1.24). Catalysed by nondiscriminating glutamyl-tRNA synthetase: gltX.
- L-Serine => L-Seryl-tRNA(Sec). ATP + L-Serine + tRNA(Sec) <=> AMP + Diphosphate + L-Seryl-tRNA(Sec) (R08218, EC 6.1.1.11). Catalysed by seryl-tRNA synthetase: SSUD12_1756.

Other genes on the map
- SSUD12_t01: tRNA-Ala [K14218]
- SSUD12_t018: tRNA-Ala [K14218]
- SSUD12_t032: tRNA-Ala [K14218]
- SSUD12_t035: tRNA-Ala [K14218]
- SSUD12_t043: tRNA-Arg [K14219]
- SSUD12_t049: tRNA-Arg [K14219]
- SSUD12_t052: tRNA-Arg [K14219]
- SSUD12_t056: tRNA-Arg [K14219]
- SSUD12_t09: tRNA-Arg [K14219]
- SSUD12_t033: tRNA-Asn [K14220]
- SSUD12_t051: tRNA-Asn [K14220]
- SSUD12_t03: tRNA-Asp [K14221]
- SSUD12_t037: tRNA-Asp [K14221]
- SSUD12_t046: tRNA-Cys [K14222]
- SSUD12_t029: tRNA-Gln [K14223]
- SSUD12_t055: tRNA-Gln [K14223]
- SSUD12_t022: tRNA-Glu [K14224]
- SSUD12_t034: tRNA-Glu [K14224]
- SSUD12_t050: tRNA-Glu [K14224]
- SSUD12_t020: tRNA-Gly [K14225]
- SSUD12_t041: tRNA-Gly [K14225]
- SSUD12_t07: tRNA-Gly [K14225]
- SSUD12_t028: tRNA-His [K14226]
- SSUD12_t016: tRNA-Ile [K14227]
- SSUD12_t021: tRNA-Ile [K14227]
- SSUD12_t030: tRNA-Leu [K14228]
- SSUD12_t031: tRNA-Leu [K14228]
- SSUD12_t039: tRNA-Leu [K14228]
- SSUD12_t042: tRNA-Leu [K14228]
- SSUD12_t047: tRNA-Leu [K14228]
- SSUD12_t05: tRNA-Leu [K14228]
- SSUD12_t08: tRNA-Leu [K14228]
- SSUD12_t038: tRNA-Lys [K14229]
- SSUD12_t04: tRNA-Lys [K14229]
- SSUD12_t048: tRNA-Lys [K14229]
- SSUD12_t011: tRNA-Met [K14230]
- SSUD12_t012: tRNA-Met [K14230]
- SSUD12_t014: tRNA-Met [K14230]
- SSUD12_t024: tRNA-Met [K14230]
- SSUD12_t015: tRNA-Phe [K14231]
- SSUD12_t025: tRNA-Phe [K14231]
- SSUD12_t010: tRNA-Pro [K14232]
- SSUD12_t044: tRNA-Pro [K14232]
- SSUD12_t013: tRNA-Ser [K14233]
- SSUD12_t017: tRNA-Ser [K14233]
- SSUD12_t023: tRNA-Ser [K14233]
- SSUD12_t053: tRNA-Ser [K14233]
- SSUD12_t040: tRNA-Thr [K14234]
- SSUD12_t045: tRNA-Thr [K14234]
- SSUD12_t06: tRNA-Thr [K14234]
- SSUD12_t027: tRNA-Trp [K14235]
- SSUD12_t026: tRNA-Tyr [K14236]
- SSUD12_t054: tRNA-Tyr [K14236]
- SSUD12_t019: tRNA-Val [K14237]
- SSUD12_t02: tRNA-Val [K14237]
- SSUD12_t036: tRNA-Val [K14237]
